Pathway: Propanoate metabolism - Candidatus Francisella endociliophora
KEGG pathway frf00640
Organism: Candidatus Francisella endociliophora (Prokaryotes > Bacteria > other Gammaproteobacteria > Francisella)
Genes are placed on KEGG's reference pathway by orthology. The organism may not use every step.
Only part of this genome's gene assignments is listed here.
Class: Metabolism > Carbohydrate metabolism

## Reactions
* Propanoyl-CoA <=> Propionyladenylate. Propionyladenylate + CoA <=> AMP + Propanoyl-CoA (R00926, EC 6.2.1.1). Catalysed by acetyl-CoA synthetase: LO80_00285.
* Propionyladenylate <=> Propanoate. ATP + Propanoate <=> Diphosphate + Propionyladenylate (R01354, EC 6.2.1.1). Catalysed by acetyl-CoA synthetase: LO80_00285.
* Acetyl-CoA => Malonyl-CoA. ATP + Acetyl-CoA + HCO3- <=> ADP + Orthophosphate + Malonyl-CoA (R00742, EC 6.4.1.2). Catalysed by acetyl-CoA carboxylase carboxyl transferase subunit alpha: LO80_08105.
* Succinate <=> Succinyl-CoA. ATP + Succinate + CoA <=> ADP + Orthophosphate + Succinyl-CoA (R00405, EC 6.2.1.5). Catalysed by succinyl-CoA synthetase beta subunit: sucC (LO80_03575).
